Organism: Puccinia striiformis f. sp. tritici PST-78. Proteins placed by automatic annotation (unreviewed entries).

Sub-pathway: phosphatidylglycerol from CDP-diacylglycerol
Step 1 of 2: CDP-diacylglycerol--glycerol-3-phosphate 1-phosphatidyltransferase (EC 2.7.8.5). Genes: PSTG_06716 (A0A0L0VLE8)
  a CDP-1,2-diacyl-sn-glycerol + sn-glycerol 3-phosphate = a 1,2-diacyl-sn-glycero-3-phospho-(1'-sn-glycero-3'-phosphate) + CMP + H(+) [RHEA:12593]

Pathway: phosphatidylglycerol biosynthesis (phospholipid metabolism) in Puccinia striiformis f. sp. tritici PST-78.
